Butanoate metabolism - Sporomusa silvacetica
KEGG pathway ssid00650
Organism: Sporomusa silvacetica (Prokaryotes > Bacteria > other Bacillota > Sporomusa)
Projected from a reference pathway through KEGG orthologs, so not all of it need apply to this organism.
Only part of this genome's gene assignments is listed here.
Class: Metabolism > Carbohydrate metabolism

[Reactions]
* Acetyl-CoA <=> Acetoacetyl-CoA. 2 Acetyl-CoA <=> CoA + Acetoacetyl-CoA (R00238, EC 2.3.1.9). Catalysed by acetyl-CoA C-acetyltransferase: thlA_1 (SPSIL_023860), thlA_2 (SPSIL_040790), thlA_3 (SPSIL_052080), thlA_4 (SPSIL_052140).
* 4-Aminobutanoate <=> Succinate semialdehyde. 4-Aminobutanoate + 2-Oxoglutarate <=> Succinate semialdehyde + L-Glutamate (R01648, EC 2.6.1.19). Catalysed by 4-aminobutyrate aminotransferase: argD_2 (SPSIL_031360); 4-aminobutyrate aminotransferase / (S)-3-amino-2-methylpropionate transaminase / 5-aminovalerate transaminase: gabT (SPSIL_055220).
* Acetoacetyl-CoA <=> Acetoacetate. Acetoacetyl-CoA + Acetate <=> Acetoacetate + Acetyl-CoA (R01359, EC 2.8.3.8). Catalysed by acetate CoA/acetoacetate CoA-transferase alpha subunit: atoD (SPSIL_052100); acetate CoA/acetoacetate CoA-transferase beta subunit: atoA (SPSIL_052090).
* Propan-2-ol <=> Acetone. Propan-2-ol + NAD+ <=> Acetone + NADH + H+ (R10703, EC 1.1.1.-). Catalysed by alcohol dehydrogenase: adh_1 (SPSIL_009540), adh_2 (SPSIL_009580).
* Succinate <=> Fumarate. Quinone + Succinate <=> Hydroquinone + Fumarate (R02164, EC 1.3.5.1). Catalysed by succinate dehydrogenase iron-sulfur subunit: sdhB_2 (SPSIL_048970); succinate dehydrogenase cytochrome b subunit: sdhE_2 (SPSIL_048960); succinate dehydrogenase iron-sulfur subunit: frdB (SPSIL_040960).
* Pyruvate => (S)-2-Acetolactate. (S)-2-Acetolactate + CO2 <=> 2 Pyruvate (R00226, EC 2.2.1.6). Catalysed by acetolactate synthase I/II/III large subunit: ilvB_1 (SPSIL_048050), ilvB_2 (SPSIL_053200); acetolactate synthase I/III small subunit: ilvH_1 (SPSIL_048040), ilvH_2 (SPSIL_053260).
* (S)-2-Acetolactate => (R)-Acetoin. (S)-2-Acetolactate <=> (R)-Acetoin + CO2 (R02948, EC 4.1.1.5). Catalysed by acetolactate decarboxylase: alsD (SPSIL_034150).
* (R)-Acetoin <=> (R,R)-Butane-2,3-diol. (R,R)-Butane-2,3-diol + NAD+ <=> (R)-Acetoin + NADH + H+ (R02946, EC 1.1.1.4). Catalysed by (R,R)-butanediol dehydrogenase / meso-butanediol dehydrogenase / diacetyl reductase: ydjJ_2 (SPSIL_030390), gutB_3 (SPSIL_035650); meso-butanediol dehydrogenase / (S,S)-butanediol dehydrogenase / diacetyl reductase: budC_1 (SPSIL_006710), budC_2 (SPSIL_030980).
* Diacetyl => (R)-Acetoin. (R)-Acetoin + NAD+ <=> Diacetyl + NADH + H+ (R02855, EC 1.1.1.303). Catalysed by (R,R)-butanediol dehydrogenase / meso-butanediol dehydrogenase / diacetyl reductase: ydjJ_2, gutB_3; meso-butanediol dehydrogenase / (S,S)-butanediol dehydrogenase / diacetyl reductase: budC_1, budC_2.
* Diacetyl => (S)-Acetoin. Diacetyl + NADH + H+ <=> (S)-Acetoin + NAD+ (R09078, EC 1.1.1.304). Catalysed by meso-butanediol dehydrogenase / (S,S)-butanediol dehydrogenase / diacetyl reductase: budC_1, budC_2.
* (S)-Acetoin <=> (S,S)-Butane-2,3-diol. (S,S)-Butane-2,3-diol + NAD+ <=> (S)-Acetoin + NADH + H+ (R03707, EC 1.1.1.76). Catalysed by meso-butanediol dehydrogenase / (S,S)-butanediol dehydrogenase / diacetyl reductase: budC_1, budC_2.
* Pyruvate => Acetyl-CoA. 2 Reduced ferredoxin + Acetyl-CoA + CO2 + 2 H+ <=> 2 Oxidized ferredoxin + Pyruvate + CoA (R01196, EC 1.2.7.1, 1.2.7.11). Catalysed by pyruvate ferredoxin oxidoreductase beta subunit: padI (SPSIL_057820); pyruvate ferredoxin oxidoreductase delta subunit: SPSIL_015720, ndhI_4 (SPSIL_049390); 2-oxoglutarate/2-oxoacid ferredoxin oxidoreductase subunit alpha: korA_1 (SPSIL_002960), korA_2 (SPSIL_015830), padG_1 (SPSIL_019170), korA_3 (SPSIL_046390), korA_4 (SPSIL_057210); 2-oxoisovalerate/pyruvate ferredoxin oxidoreductase gamma subunit: padE_2 (SPSIL_057850).
* Butanal => Butanoyl-CoA. Butanal + CoA + NAD+ <=> Butanoyl-CoA + NADH + H+ (R01172, EC 1.2.1.10). Catalysed by acetaldehyde dehydrogenase (acetylating): adhE_2 (SPSIL_048460); acetaldehyde dehydrogenase: bphJ (SPSIL_007180).
* Butanoyl-CoA <=> Butanoylphosphate. Butanoyl-CoA + Orthophosphate <=> CoA + Butanoylphosphate (R01174, EC 2.3.1.19). Catalysed by phosphate butyryltransferase: pta_1 (SPSIL_019160), pta_2 (SPSIL_023900), pta_3 (SPSIL_052130), pta_4 (SPSIL_057780).
* Butanoyl-CoA => Crotonoyl-CoA. Butanoyl-CoA + FAD <=> FADH2 + Crotonoyl-CoA (R01175, EC 1.3.8.1). Catalysed by butyryl-CoA dehydrogenase: mmgC_2 (SPSIL_016290), SPSIL_040690.
* Butanoyl-CoA <=> Butanoic acid. Butanoyl-CoA + Acetate <=> Butanoic acid + Acetyl-CoA (R01179, EC 2.8.3.8). Catalysed by acetate CoA/acetoacetate CoA-transferase alpha subunit: atoD; acetate CoA/acetoacetate CoA-transferase beta subunit: atoA.
* Butanoic acid <=> Butanoylphosphate. ATP + Butanoic acid <=> ADP + Butanoylphosphate (R01688, EC 2.7.2.7). Catalysed by butyrate kinase: buk2_1 (SPSIL_000160), buk2_2 (SPSIL_023880), buk2_3 (SPSIL_028220), buk2_4 (SPSIL_052120), buk2_5 (SPSIL_057790).
* Crotonoyl-CoA <=> (S)-3-Hydroxybutanoyl-CoA. (S)-3-Hydroxybutanoyl-CoA <=> Crotonoyl-CoA + H2O (R03026, EC 4.2.1.150). Catalysed by short-chain-enoyl-CoA hydratase: crt_3 (SPSIL_040660).
* Vinylacetyl-CoA <=> Crotonoyl-CoA (R03031, EC 5.3.3.3). Catalysed by 4-hydroxybutyryl-CoA dehydratase / vinylacetyl-CoA-Delta-isomerase: abfD_1 (SPSIL_005050), abfD_2 (SPSIL_005080).
* Glutaconyl-1-CoA => Crotonoyl-CoA. Glutaconyl-1-CoA <=> Crotonoyl-CoA + CO2 (R03028, EC 1.3.8.6, 7.2.4.5). Catalysed by carboxybiotin decarboxylase: gcdB (SPSIL_019760); glutaconyl-CoA/methylmalonyl-CoA decarboxylase subunit gamma: gcdC_1 (SPSIL_019750), gcdC_2 (SPSIL_057060).
* 4-Hydroxybutyryl-CoA <=> Crotonoyl-CoA. 4-Hydroxybutyryl-CoA <=> Crotonoyl-CoA + H2O (R10782, EC 4.2.1.120). Catalysed by 4-hydroxybutyryl-CoA dehydratase / vinylacetyl-CoA-Delta-isomerase: abfD_1, abfD_2.
* meso-2,3-Butanediol <=> (S)-Acetoin. meso-2,3-Butanediol + NAD+ <=> (S)-Acetoin + NADH + H+ (R10504, EC 1.1.1.-). Catalysed by (R,R)-butanediol dehydrogenase / meso-butanediol dehydrogenase / diacetyl reductase: ydjJ_2, gutB_3.
* meso-2,3-Butanediol <=> (R)-Acetoin. meso-2,3-Butanediol + NAD+ <=> (R)-Acetoin + NADH + H+ (R10505, EC 1.1.1.-). Catalysed by meso-butanediol dehydrogenase / (S,S)-butanediol dehydrogenase / diacetyl reductase: budC_1, budC_2.
